Organism: Marinobacter nanhaiticus D15-8W. Proteins placed by automatic annotation (unreviewed entries).

Member: anhydro-N-acetylmuramic acid kinase (EC 2.7.1.170). Genes: anmK (J057_04261, N6X0F3)
  1,6-anhydro-N-acetyl-beta-muramate + ATP + H2O = N-acetyl-D-muramate 6-phosphate + ADP + H(+) [RHEA:24952]

Pathway: 1,6-anhydro-N-acetylmuramate degradation (amino-sugar metabolism) in Marinobacter nanhaiticus D15-8W.
